Selenocysteinyl-tRNA(Sec) biosynthesis in Janibacter indicus

Class: Aminoacyl-tRNA biosynthesis. Proteins placed by automatic annotation (unreviewed entries).

Sub-pathway: L-seryl-tRNA(Sec) from L-serine and tRNA(Sec)
Step 1 of 1: serine--tRNA ligase (EC 6.1.1.11). Genes: serS (ASJ30_00985, A0A1L3MD50)
  tRNA(Sec) + L-serine + ATP = L-seryl-tRNA(Sec) + AMP + diphosphate + H(+) [RHEA:42580]
  tRNA(Ser) + L-serine + ATP = L-seryl-tRNA(Ser) + AMP + diphosphate + H(+) [RHEA:12292]

Sub-pathway: selenocysteinyl-tRNA(Sec) from L-seryl-tRNA(Sec) (bacterial route)
Step 1 of 1: L-seryl-tRNA(Sec) selenium transferase (EC 2.9.1.1). Genes: selA (ASJ30_15150, A0A1L3MKI2)
  L-seryl-tRNA(Sec) + selenophosphate + H(+) = L-selenocysteinyl-tRNA(Sec) + phosphate [RHEA:22728]
